Organism: Cucumis melo

Inferred computationally, by protein orthology, from the curated rice pathway; names of forms and residue numbers follow that pathway's proteins.

Steps, following the curated links (steps without a link are placed after those that make their inputs):

Reaction 1: (4alpha)-methyl-(5alpha)-ergosta-8,14,24(28)-trien-3beta-ol+NADPH->4alpha-methylfecosterol+NADP+
(4alpha)-methyl-(5alpha)-ergosta-8,14,24(28)-trien-3beta-ol + NADPH → 4alpha-methylfecosterol + NADP+
Takes place in: cytosol
Enzyme or catalyst: LOC103486569, Delta14-sterol reductase activity (EC 1.3.1.70)
Followed by: step 2

Reaction 2: 4alpha-methylfecosterol->24-methylenelophenol
4alpha-methylfecosterol → 24-methylenelophenol
Takes place in: cytosol
Enzyme or catalyst: LOC103494647, cholestenol delta-isomerase activity (EC 5.3.3.5)
Where:
  24-methylenelophenol = 24-methylidenelophenol
Followed by: step 3

Reaction 3: 24-methylenesterol C-methyltransferase
24-methylenelophenol + AdoMet → 24-ethylidenelophenol + AdoHcy
Takes place in: cytosol
Enzyme or catalyst: LOC103503852, 24-methylenesterol C-methyltransferase activity (EC 2.1.1.143)
Where:
  AdoMet = S-adenosyl-L-methionine zwitterion
  24-ethylidenelophenol = (Z)-24-ethylidenelophenol
  AdoHcy = S-adenosyl-L-homocysteine zwitterion

Reaction 4: Farnesyl-diphosphate farnesyltransferase
FAPP → PPi + PSQPP
Takes place in: cytosol
Enzyme or catalyst: LOC103499718, obsolete farnesyl-diphosphate farnesyltransferase activity (EC 2.5.1.21)
Where:
  FAPP = 2-trans,6-trans-farnesyl diphosphate(3-)
  PSQPP = presqualene diphosphate
Followed by: step 5

Reaction 5: presqualene diphosphate+NAD(P)H->squalene+NAD(P)++diphosphate
PSQPP + NAD(P)H → SQNE + NAD(P)+ + PPi
Takes place in: cytosol
Enzyme or catalyst: LOC103499718, obsolete farnesyl-diphosphate farnesyltransferase activity (EC 2.5.1.21)
Where:
  NAD(P)H = any of NADH, NADPH
  SQNE = squalene
  NAD(P)+ = any of NAD+, NADP+

Reaction 6: S-adenosyl-L-methionine+cycloartenol->S-adenosyl-L-homocysteine+24-methylenecycloartenol
AdoMet + cycloartenol → AdoHcy + 24-methylenecycloartenol
Takes place in: cytosol
Enzyme or catalyst: Homologues of cycloartenol-C-24-methyltransferase 1 (LOC_OS07G10600.1), sterol 24-C-methyltransferase activity (EC 2.1.1.41)
Where:
  Homologues of cycloartenol-C-24-methyltransferase 1 (LOC_OS07G10600.1) = any of LOC103500326, MELO3C023989.2

Reaction 7: 5-dehydro episterol+NADPH->24-methylenecholesterol+NADP+
5-dehydro episterol + NADPH → 24-methylenecholesterol + NADP+
Takes place in: cytosol
Enzyme or catalyst: LOC103500620, 7-dehydrocholesterol reductase activity (EC 1.3.1.21)

Members (7): LOC103486569, LOC103494647, LOC103499718, LOC103500326, LOC103500620, LOC103503852, MELO3C023989.2

Name of the pathway: Sterol biosynthesis
Plant Reactome R-CML-1119370; GO: sterol biosynthetic process (GO:0016126)

Parent pathway: Secondary metabolism